tRNA modification in Thermodesulfobium narugense DSM 14796

Genome GCF_000212395.1 (Clostridia); 30 of 67 orthologous groups present.

- MiaA, tRNA A37 N6-isopentenylltransferase MiaA (COG0324; EC 2.5.1.75): THENA_RS06150 (WP_013756540.1, 303 aa)
- MiaB, tRNA A37 methylthiotransferase MiaB (COG0621; EC 2.8.4.3): THENA_RS01040 (WP_041437882.1, 447 aa), THENA_RS06365 (WP_013756580.1, 437 aa), THENA_RS06730 (WP_013756651.1, 398 aa)
- TsaB, tRNA A37 threonylcarbamoyladenosine modification protein TsaB (COG1214): THENA_RS01385 (WP_013755652.1, 197 aa)
- TsaC, tRNA A37 threonylcarbamoyladenosine synthetase subunit TsaC/SUA5/YrdC (COG0009; EC 2.7.7.87): THENA_RS01805 (WP_013755728.1, 203 aa)
- TsaD, tRNA A37 threonylcarbamoyltransferase TsaD (COG0533; EC 2.3.1.234): THENA_RS07420 (WP_013756784.1, 323 aa)
- TsaE, tRNA A37 threonylcarbamoyladenosine biosynthesis protein TsaE (COG0802): THENA_RS01380 (WP_013755651.1, 148 aa)
- TrmD, tRNA G37 N-methylase TrmD (COG0336; EC 2.1.1.228): THENA_RS05020 (WP_013756337.1, 253 aa)
- MnmA, tRNA U34 2-thiouridine synthase MnmA/TrmU, contains the PP-loop ATPase domain (COG0482; EC 2.8.1.13): THENA_RS07035 (WP_013756710.1, 337 aa), THENA_RS07280 (WP_013756757.1, 324 aa)
- PcnB, tRNA nucleotidyltransferase/poly(A) polymerase (COG0617; EC 2.7.7.72): THENA_RS03790 (WP_013756108.1, 468 aa), THENA_RS06400 (WP_013756587.1, 867 aa)
- QueA, S-adenosylmethionine:tRNA-ribosyltransferase-isomerase (queuine synthetase) (COG0809; EC 2.4.99.17): THENA_RS03275 (WP_013756014.1, 335 aa)
- QueC, 7-cyano-7-deazaguanine synthase (queuosine biosynthesis) (COG0603; EC 6.3.4.20): THENA_RS08015 (WP_013756901.1, 216 aa)
- QueD, 6-pyruvoyl-tetrahydropterin synthase (COG0720; EC 4.1.2.50): THENA_RS04980 (WP_013756329.1, 125 aa), THENA_RS07515 (WP_013756802.1, 118 aa)
- QueE, 7-carboxy-7-deazaguanine synthase NrdG/QueE (COG0602; EC:4.3.99.3): THENA_RS07510 (WP_013756801.1, 216 aa)
- QueFC, NADPH-dependent 7-cyano-7-deazaguanine reductase QueF, C-terminal domain (COG0780; EC 1.7.1.13): THENA_RS08980 (WP_013757085.1, 127 aa)
- Gcd14, tRNA A58 N-methylase Trm61 (COG2519; EC 2.1.1.220): THENA_RS06270 (WP_013756563.1, 255 aa)
- SpoU, tRNA G18 (ribose-2'-O)-methylase SpoU (COG0566; EC 2.1.1.34): THENA_RS01440 (WP_013755663.1, 253 aa), THENA_RS03740 (WP_013756098.1, 244 aa)
- TadA, tRNA(Arg) A34 adenosine deaminase TadA (COG0590; EC 3.5.4.33): THENA_RS09540 (WP_013755674.1, 154 aa)
- RluF, tRNA(Tyr)-35 pseudouridylate synthase RluF (COG1187): THENA_RS01055 (WP_013755589.1, 248 aa)
- Tgt, Queuine/archaeosine tRNA-ribosyltransferase (COG0343; EC 2.4.2.29): THENA_RS00785 (WP_154645289.1, 365 aa)
- TilS, tRNA(Ile)-lysidine synthase TilS/MesJ or tRNA-C32 2-thiocytidine synthase TtcA (COG0037; EC 6.3.4.19;EC 2.8.1.-): THENA_RS03705 (WP_013756091.1, 438 aa), THENA_RS06265 (WP_169309423.1, 256 aa), THENA_RS07030 (WP_013756709.1, 241 aa)
- Trm4, tRNA-C34 or C48 C5-methylase Trm4/Trm9 (COG0144; EC:2.1.1.229;EC 2.1.1.-): THENA_RS05110 (WP_013756355.1, 420 aa)
- TrmA, tRNA/tmRNA/rRNA uracil-C5-methylase, TrmA/RlmC/RlmD family (COG2265; EC 2.1.1.35;EC 2.1.1.189;EC 2.1.1.190): THENA_RS08600 (WP_013757012.1, 413 aa)
- TrmFO, Folate-dependent tRNA-U54 methylase TrmFO/GidA (COG1206; EC 2.1.1.74): THENA_RS04935 (WP_013756320.1, 446 aa)
- CmoM, tRNA-U34 5-carboxymethoxyuridine methylase CmoM (COG2227; EC:2.1.1.-): THENA_RS00910 (WP_013755559.1, 774 aa), THENA_RS09795 (WP_013755769.1, 965 aa)
- TapT, tRNA-U47 aminocarboxypropyltransferase TapT (COG1187; EC:2.5.1.25): THENA_RS01055 (WP_013755589.1, 248 aa)
- TrmL, tRNA(Leu) C34 or U34 (ribose-2'-O)-methylase TrmL, contains SPOUT domain (COG0219; EC 2.1.1.207): THENA_RS00745 (WP_013755526.1, 149 aa)
- TrmO, tRNA (Thr-GGU) A37 N6-methylase (COG1720; EC 2.1.1.-): THENA_RS07235 (WP_013756748.1, 136 aa), THENA_RS09780 (WP_013755493.1, 235 aa)
- TruA, tRNA-U38,U39,U40 pseudouridine synthase TruA (COG0101; EC 5.4.99.12): THENA_RS09575 (WP_013755900.1, 283 aa)
- TruB, tRNA-U55 pseudouridine synthase TruB (COG0130; EC 5.4.99.25): THENA_RS03080 (WP_013755975.1, 301 aa)
- Tyw1, Wyosine [tRNA(Phe)-imidazoG37] synthetase (COG0731; EC 4.1.3.44): THENA_RS06035 (WP_013756519.1, 306 aa)
Not found in this genome: DusA (COG0042), MiaE (COG4445), TcdA (COG1179), Bud32 (COG3642), Pcc1 (COG2892), Trm11 (COG1041), TrmB (COG0220), MnmC (COG4121), MnmE (COG0486), MnmG (COG0445), QueG (COG1600), CCA1 (COG1746), Cgi121 (COG1617), Pus10 (COG1258), SEN2 (COG1676), SelU (COG2603), Tan1 (COG1818), Thg1 (COG4021), TiaS (COG1571), TmcA (COG1444), TmcAL (COG1323), Trl1 (COG5324), Trm5 (COG2520), Trm7 (COG0293), TrmJ (COG0565), Dcm (COG0270), CmoB (COG0500), TrmK (COG2384), TrmN6 (COG4123), TrmR (COG4122), TrmY (COG1901), Trm1 (COG1867), Trm10 (COG2419), Trm14 (COG0116), TruD (COG0585), Tyw3 (COG1590),  (COG2117)
